Multi-process regulation > phosphatidylinositol and inositol phosphate system > phosphatidylinositol 3,5-bisphosphate signalling > phosphoinositide signalling effector (ROF)
Marchantia polymorpha, MapMan bin assignment (MapMan store resource 538)

Identifier: 27.6.3.5
Parent bin: Multi-process regulation > phosphatidylinositol and inositol phosphate system > phosphatidylinositol 3,5-bisphosphate signalling

Genes assigned to this bin (1):
- mapoly0001s0304
